Citric Acid Cycle in Angelakisella massiliensis Marseille P3217
Subsystem of EMBL GEMs Angelakisella massiliensis Marseille P3217, a genome-scale metabolic model of Angelakisella massiliensis Marseille P3217. It holds 9 reactions and 11 genes.
The model file names no subsystems; reactions are grouped by the subsystem or pathway that their identifiers have in BiGG, VMH, KEGG or MetaCyc, so a group may be only a fragment of its pathway.

1. Aconitase (ACONT), EC 4.2.1.3
   Citrate <-> Isocitrate  (cytosol)
   Genes: WP_071430172.1

2. Aconitase (half-reaction B, Isocitrate hydro-lyase) (ACONTb), EC 4.2.1.3
   Cis-Aconitate + H2O <-> Isocitrate  (cytosol)
   Genes: WP_071430172.1

3. Isocitrate dehydrogenase (NADP) (ICDHyr), EC 1.1.1.42
   Isocitrate + NADP+ <-> 2-Oxoglutarate + CO2 + NADPH  (cytosol)
   Genes: WP_071434382.1

4. Aconitase (half-reaction A, Citrate hydro-lyase) (ACONTa), EC 4.2.1.3
   Citrate <-> Cis-Aconitate + H2O  (cytosol)
   Genes: WP_071430172.1

5. Citrate lyase (CITL), EC 4.1.3.6
   Citrate -> Acetate + Oxaloacetate  (cytosol)
   Genes: (WP_071430166.1 and WP_071430168.1 and WP_071430170.1) or (WP_071430166.1 and WP_071430168.1 and WP_071431143.1) or (WP_071430166.1 and WP_071430170.1 and WP_071431145.1) or (WP_071430166.1 and WP_071431143.1 and WP_071431145.1) or (WP_071430168.1 and WP_071430170.1 and WP_071431147.1) or (WP_071430168.1 and WP_071431143.1 and WP_071431147.1) or (WP_071430170.1 and WP_071431145.1 and WP_071431147.1) or (WP_071431143.1 and WP_071431145.1 and WP_071431147.1)

6. Malate dehydrogenase (MDH), EC 1.1.1.37
   L-Malate + NAD+ <-> H+ + NADH + Oxaloacetate  (cytosol)
   Genes: WP_071432968.1

7. Fumarase (FUM), EC 4.2.1.2
   Fumarate + H2O <-> L-Malate  (cytosol)
   Genes: WP_071435045.1

8. Succinate dehydrogenase (SUCD1), EC 1.3.5.1
   FADH2 + Fumarate -> FAD + Succinate  (cytosol)
   Genes: WP_071434579.1

9. Succinyl-CoA synthetase (ADP-forming) (SUCOAS), EC 6.2.1.5
   ATP + CoA + Succinate <-> ADP + Phosphate + Succinyl-CoA  (cytosol)